Organism: Deinococcus arenae. Proteins placed by automatic annotation (unreviewed entries).

Sub-pathway: D-ribose 5-phosphate from beta-D-ribopyranose
Step 2 of 2: ribokinase (EC 2.7.1.15). Genes: rbsK (GCM10008956_01040, A0A8H9GJS5)
  D-ribose + ATP = D-ribose 5-phosphate + ADP + H(+) [RHEA:13697]

Pathway: D-ribose degradation (carbohydrate metabolism) in Deinococcus arenae.
